Organism: Actinoplanes missouriensis 431. Proteins placed by automatic annotation (unreviewed entries).

Member: phosphatidylglycerol--prolipoprotein diacylglyceryl transferase (EC 2.5.1.145). Genes: lgt (AMIS_15680, I0H1A1)
  L-cysteinyl-[prolipoprotein] + a 1,2-diacyl-sn-glycero-3-phospho-(1'-sn-glycerol) = an S-1,2-diacyl-sn-glyceryl-L-cysteinyl-[prolipoprotein] + sn-glycerol 1-phosphate + H(+) [RHEA:56712]

Pathway: lipoprotein biosynthesis (diacylglyceryl transfer) (protein modification) in Actinoplanes missouriensis 431.
